Organism: Sorghum bicolor
Source: MapMan bin assignment (PLAZA 5.0)

Genes assigned to this bin (1):
- LOC8060103 (fructokinase-like 1, chloroplastic)

MapMan bin: RNA biosynthesis > organelle machinery > RNA polymerase activities > plastid-encoded RNA polymerase (PEP) complex > essential co-factor components > component PAP6/FLN1
Identifier: 15.6.1.2.2.6
Parent bin: RNA biosynthesis > organelle machinery > RNA polymerase activities > plastid-encoded RNA polymerase (PEP) complex > essential co-factor components
